L-arginine biosynthesis in Pseudoalteromonas amylolytica

Class: Amino-acid biosynthesis. Proteins placed by automatic annotation (unreviewed entries).

Sub-pathway: N(2)-acetyl-L-ornithine from L-glutamate
Step 2 of 4: acetylglutamate kinase (EC 2.7.2.8). Genes: argB (BET10_15890, A0A1S1MT00)
  N-acetyl-L-glutamate + ATP = N-acetyl-L-glutamyl 5-phosphate + ADP [RHEA:14629]
Step 3 of 4: N-acetyl-gamma-glutamyl-phosphate reductase (EC 1.2.1.38). Genes: argC (BET10_15895, A0A1S1MN33)
  N-acetyl-L-glutamate 5-semialdehyde + phosphate + NADP(+) = N-acetyl-L-glutamyl 5-phosphate + NADPH + H(+) [RHEA:21588]
Step 4 of 4: acetylornithine transaminase (EC 2.6.1.11). Genes: argD (BET10_16720, A0A1S1MNI4), argD (BET10_02960, A0A1S1N2Z7)
  N(2)-acetyl-L-ornithine + 2-oxoglutarate = N-acetyl-L-glutamate 5-semialdehyde + L-glutamate [RHEA:18049]

Sub-pathway: carbamoyl phosphate from bicarbonate
Step 1 of 1: carbamoyl-phosphate synthase (glutamine-hydrolyzing) (EC 6.3.5.5). Genes: carA (BET10_09880, A0A1S1MW76)
  hydrogencarbonate + L-glutamine + 2 ATP + H2O = carbamoyl phosphate + L-glutamate + 2 ADP + phosphate + 2 H(+) [RHEA:18633]
  L-glutamine + H2O = L-glutamate + NH4(+) [RHEA:15889]
Step 1 of 1: carbamoyl-phosphate synthase (glutamine-hydrolyzing) (EC 6.3.5.5); carbamoyl-phosphate synthase (ammonia) (EC 6.3.4.16). Genes: carB (BET10_09885, A0A1S1MW48)
  hydrogencarbonate + L-glutamine + 2 ATP + H2O = carbamoyl phosphate + L-glutamate + 2 ADP + phosphate + 2 H(+) [RHEA:18633]
  hydrogencarbonate + NH4(+) + 2 ATP = carbamoyl phosphate + 2 ADP + phosphate + 2 H(+) [RHEA:18029]

Sub-pathway: L-arginine from L-ornithine and carbamoyl phosphate
Step 2 of 3: argininosuccinate synthase (EC 6.3.4.5). Genes: argG (BET10_15880, A0A1S1MS95)
  L-citrulline + L-aspartate + ATP = 2-(N(omega)-L-arginino)succinate + AMP + diphosphate + H(+) [RHEA:10932]
Step 3 of 3: argininosuccinate lyase (EC 4.3.2.1); amino-acid N-acetyltransferase (EC 2.3.1.1). Genes: argH (BET10_15875, A0A1S1MW50)
  2-(N(omega)-L-arginino)succinate = fumarate + L-arginine [RHEA:24020]
  L-glutamate + acetyl-CoA = N-acetyl-L-glutamate + CoA + H(+) [RHEA:24292]

Not placed at a step:
Other members. Genes: argR (BET10_13200, A0A1S1MUY0)
